phenylpropanoids methylation (ice plant)

Organism: Manihot esculenta
Source: CassavaCyc table of unknown date (computationally predicted pathway/genome database)

Steps:
1. S-adenosyl-L-methionine + myricetin => H+ + laricitrin + S-adenosyl-L-homocysteine (EC 2.1.1.267; RXN-8451)
   enzyme: myricetin 3'-O-methyltransferase, encoded by Manes.03G030500
2. S-adenosyl-L-methionine + laricitrin => syringetin + S-adenosyl-L-homocysteine + H+ (EC 2.1.1.267; RXN-8452)
   enzyme: laricitrin 5'-O-methyltransferase, encoded by Manes.03G030500
3. S-adenosyl-L-methionine + 3,3',4',5,7,8-hexahydroxyflavone => H+ + S-adenosyl-L-homocysteine + 3,3',4',5,7-pentahydroxy-8-methoxyflavone (EC 2.1.1.88; 2.1.1.88-RXN)
   enzyme: gossypetin 8-O-methyltransferase, encoded by Manes.03G030500
4. S-adenosyl-L-methionine + 3,3',4',5,7-pentahydroxy-8-methoxyflavone => gossypetin 3',8-dimethyl ether + S-adenosyl-L-homocysteine + H+ (EC 2.1.1.-; RXN-15536)
   enzyme: gossypetin 8-methyl ester 3'-O-methyltransferase, encoded by Manes.03G030500
5. S-adenosyl-L-methionine + quercetagetin => patuletin + S-adenosyl-L-homocysteine + H+ (EC 2.1.1.-; RXN-13900)
   enzyme: quercetagetin 6O-methyltransferase, encoded by Manes.03G030500
6. S-adenosyl-L-methionine + patuletin => quercetagetin 3',6-dimethyl ether + S-adenosyl-L-homocysteine + H+ (EC 2.1.1.-; RXN-15534)
   enzyme: patuletin 3'-O-methyltransferase, encoded by Manes.03G030500
7. S-adenosyl-L-methionine + quercetin => H+ + isorhamnetin + S-adenosyl-L-homocysteine (EC 2.1.1.42; RXN-8262)
   enzyme: quercetin 3'-O-methyltransferase, encoded by Manes.03G030500, Manes.16G104800
8. S-adenosyl-L-methionine + trans-caffeate => H+ + ferulate + S-adenosyl-L-homocysteine (EC 2.1.1.68; RXN-1104)
   enzyme: caffeate O-methyltransferase, encoded by Manes.01G043600, Manes.01G043700, Manes.02G000500, Manes.08G154900, Manes.08G155100, Manes.08G155200, Manes.08G155400, Manes.11G003300, Manes.12G074800
9. S-adenosyl-L-methionine + 1-O-caffeoyl-β-D-glucose => 1-O-feruloyl-β-D-glucose + S-adenosyl-L-homocysteine + H+ (EC 2.1.1.-; RXN-15537)
   enzyme: caffeoylglucose 3-methyltransferase, encoded by Manes.03G030500
10. S-adenosyl-L-methionine + (E)-caffeoyl-CoA => H+ + feruloyl-CoA + S-adenosyl-L-homocysteine (EC 2.1.1.104; CAFFEOYL-COA-O-METHYLTRANSFERASE-RXN)
   enzyme: caffeoyl-CoA 3-O-methyltransferase, encoded by Manes.01G237200, Manes.03G030500, Manes.07G075700, Manes.10G025100, Manes.10G078800, Manes.12G104300, Manes.13G122600, Manes.15G136300, Manes.15G136400, Manes.16G104800, Manes.17G085500

Genes (20): Manes.03G030500, Manes.16G104800, Manes.01G043600, Manes.01G043700, Manes.02G000500, Manes.08G154900, Manes.08G155100, Manes.08G155200, Manes.08G155400, Manes.11G003300, Manes.12G074800, Manes.01G237200, Manes.07G075700, Manes.10G025100, Manes.10G078800, Manes.12G104300, Manes.13G122600, Manes.15G136300, Manes.15G136400, Manes.17G085500

Identifier: PWY-7498
Pathway class: Metabolic Clusters; Phenylpropanoid Derivative Biosynthesis
Expected taxonomic range: Viridiplantae
Expected taxonomic range: Viridiplantae
References: PMID 11459845, 15013769, 10570827, 18342334, 12941960

Summary (from the reference record of this pathway):
The common ice plant (Mesembryanthemum crystallinum), a member of the Aizoaceae family in the order Caryophyllales has been studied with focus on its unique phenylpropanoid metabolism. The Caryophyllales often substitute the chromophoric anthocyanins with betacyanins as fruit and flowers pigments (see for instance betacyanin biosynthesis). Under high intensity irradiation and exposure to UV a variety of methylated and glucosylated flavonol conjugates and feruloylglucose accumulate in bladder cells of young and epidermal cells of mature leaves [PMID 10570827]. The ice plant has also received attention due to the chemopreventive effects of Mesembryanthemum plant extracts on colon carcinogenesis in animal cancer tests. Utilizing a cDNA library obtained from irradiated leaves of Mesembryanthemum crystallinum a multi-specific O-methyltransferase has been identified and characterized which probably contributes in vivo to the observed diversity of methylated phenylpropanoids. The penylpropanoid and flavonoid O-methyltransferase (PFOMT) has been shown to specifically methylate the meta-position of aromatic vicinal dihydroxy groups covering a broad range of phenylpropanoids from cinnamic acids and respective CoA and glucosylated derivatives to a number of flavonoids including flavonols, flavones and flavanones which maintained the structure of vicinal dihydroxy groups [PMID 12941960]. The PFOMT belongs to the class I of OMT's which are characterized by cation (Mg2+) dependence and high substrate specificity, properties which are shared throughout the OMT's of this class between animals and plants [PMID 11459845]. In order to elaborate on the deviating catalytic behavior of the ice plant O-methyltransferase the PFOMT has been crystallized and studied in more detail using site-directed mutagenesis and in silico docking experiments. This research revealed the structure of the N-terminus and a variable loop near the C-terminus as the probable reason for the substrate promiscuity of PFOMT. The importance of the N-terminus for regiospecificity and catalytic properties of plant O-methyltransferase had already been reported [PMID 15013769]. Only small changes in these two regions (N- and C-terminus) transformed the broad substrate specificity of the PFOMT into the narrow substrate specificity of a CCoAOMT [PMID 18342334].
